L-serine biosynthesis in Lipingzhangella halophila

Class: Amino-acid biosynthesis. Proteins placed by automatic annotation (unreviewed entries).

Sub-pathway: L-serine from 3-phospho-D-glycerate
Step 1 of 3: phosphoglycerate dehydrogenase (EC 1.1.1.95); 2-oxoglutarate reductase (EC 1.1.1.399). Genes: F4561_004455 (A0A7W7RKJ3)
  (2R)-3-phosphoglycerate + NAD(+) = 3-phosphooxypyruvate + NADH + H(+) [RHEA:12641]
  (R)-2-hydroxyglutarate + NAD(+) = 2-oxoglutarate + NADH + H(+) [RHEA:49612]
Step 2 of 3: phosphoserine transaminase (EC 2.6.1.52). Genes: serC (F4561_004911, A0A7W7RMC5)
  O-phospho-L-serine + 2-oxoglutarate = 3-phosphooxypyruvate + L-glutamate [RHEA:14329]
  4-(phosphooxy)-L-threonine + 2-oxoglutarate = (R)-3-hydroxy-2-oxo-4-phosphooxybutanoate + L-glutamate [RHEA:16573]
Step 3 of 3: phosphoserine phosphatase (EC 3.1.3.3). Genes: F4561_005500 (A0A7W7W6B2)
  O-phospho-L-serine + H2O = L-serine + phosphate [RHEA:21208]
  O-phospho-D-serine + H2O = D-serine + phosphate [RHEA:24873]
